Organism: Sphingobacterium deserti. Proteins placed by automatic annotation (unreviewed entries).

Sub-pathway: L-threonine from L-aspartate
Step 1 of 5: aspartate kinase (EC 2.7.2.4). Genes: DI53_3785 (A0A0B8SYN1), DI53_3536 (A0A0B8SZ18)
  L-aspartate + ATP = 4-phospho-L-aspartate + ADP [RHEA:23776]
Step 1 of 5: aspartate kinase (EC 2.7.2.4); homoserine dehydrogenase (EC 1.1.1.3). Genes: DI53_2386 (A0A0B8T093)
  L-aspartate + ATP = 4-phospho-L-aspartate + ADP [RHEA:23776]
  L-homoserine + NAD(+) = L-aspartate 4-semialdehyde + NADH + H(+) [RHEA:15757]
  L-homoserine + NADP(+) = L-aspartate 4-semialdehyde + NADPH + H(+) [RHEA:15761]
Step 2 of 5: aspartate-semialdehyde dehydrogenase (EC 1.2.1.11). Genes: asd (DI53_1829, A0A0B8T0V5)
  L-aspartate 4-semialdehyde + phosphate + NADP(+) = 4-phospho-L-aspartate + NADPH + H(+) [RHEA:24284]
Step 3 of 5: homoserine dehydrogenase (EC 1.1.1.3). Genes: DI53_3217 (A0A0B8T6M8)
  L-homoserine + NADP(+) = L-aspartate 4-semialdehyde + NADPH + H(+) [RHEA:15761]
Step 4 of 5: homoserine kinase (EC 2.7.1.39). Genes: thrB (DI53_2387, A0A0B8T3U5)
  L-homoserine + ATP = O-phospho-L-homoserine + ADP + H(+) [RHEA:13985]
Step 5 of 5: threonine synthase (EC 4.2.3.1). Genes: DI53_2388 (A0A0B8T6S2)
  O-phospho-L-homoserine + H2O = L-threonine + phosphate [RHEA:10840]

Pathway: L-threonine biosynthesis (amino-acid biosynthesis) in Sphingobacterium deserti.
